Organism: Brassica rapa
Source: MapMan bin assignment (PLAZA 5.0)

Genes assigned to this bin (1):
- BraA06t27203Z

MapMan bin: Protein homeostasis > proteolysis > serine-type peptidase activities > chloroplast Clp-type protease complex > adaptor component ClpF
Identifier: 19.4.2.9.7
Parent bin: Protein homeostasis > proteolysis > serine-type peptidase activities > chloroplast Clp-type protease complex
